One subsystem of AGORA2 Flaviflexus massiliensis SIT4, a genome-scale metabolic model of Flaviflexus massiliensis SIT4, version 2.01: 17 reactions and 5 genes.

1. Hydroxybenzoate octaprenyltransferase, EC 2.5.1.39
   4-hydroxybenzoate + all-trans-Octaprenyl diphosphate => 3-Octaprenyl-4-hydroxybenzoate + Diphosphate  (cytosol)

2. Octaprenyl-hydroxybenzoate decarboxylase, EC 4.1.1.-
   3-Octaprenyl-4-hydroxybenzoate + H+ => 2-Octaprenylphenol + CO2  (cytosol)

3. 2-Octaprenylphenol hydroxylase (anaerobic)
   2-Octaprenylphenol + 2 ATP + 3 H2O + NAD+ => 2-Octaprenyl-6-hydroxyphenol + 2 ADP + 3 H+ + NADH + 2 phosphate  (cytosol)

4. 2-octaprenyl-6-hydroxyphenol methylase, EC 2.1.1.222, 2.1.1.64
   2-Octaprenyl-6-hydroxyphenol + S-Adenosyl-L-methionine => 2-Octaprenyl-6-methoxyphenol + S-Adenosyl-L-homocysteine + H+  (cytosol)

5. 2-octaprenyl-6-methoxyphenol hydroxylase (anaerobic), EC 1.14.13.-
   2-Octaprenyl-6-methoxyphenol + 2 ATP + 3 H2O + NAD+ => 2-Octaprenyl-6-methoxy-1,4-benzoquinol + 2 ADP + 3 H+ + NADH + 2 phosphate  (cytosol)

6. 2-Octaprenyl-6-methoxy-benzoquinol methylase, EC 2.1.1.201
   2-Octaprenyl-6-methoxy-1,4-benzoquinol + S-Adenosyl-L-methionine => 2-Octaprenyl-3-methyl-6-methoxy- 1,4-benzoquinol + S-Adenosyl-L-homocysteine + H+  (cytosol)

7. 2-Octaprenyl-3-methyl-6-methoxy-1,4-benzoquinol hydroxylase (anaerobic), EC 1.14.13.-
   2-Octaprenyl-3-methyl-6-methoxy- 1,4-benzoquinol + 2 ATP + 3 H2O + NAD+ => 2-Octaprenyl-3-methyl-5-hydroxy-6-methoxy-1,4-benzoquinol + 2 ADP + 3 H+ + NADH + 2 phosphate  (cytosol)

8. 3-Dimethylubiquinonol 3-methyltransferase, EC 2.1.1.64
   2-Octaprenyl-3-methyl-5-hydroxy-6-methoxy-1,4-benzoquinol + S-Adenosyl-L-methionine => S-Adenosyl-L-homocysteine + H+ + Ubiquinol-8  (cytosol)

9. isochorismate synthase, EC 5.4.99.6
   chorismate <=> Isochorismate  (cytosol)
   Genes: BN1241_RS04580 or BN1241_RS04580

10. 2-succinyl-5-enolpyruvyl-6-hydroxy-3-cyclohexene-1-carboxylic-acid synthase, EC 2.2.1.9
   2-Oxoglutarate + H+ + Isochorismate => 2-Succinyl-5-enolpyruvyl-6-hydroxy-3-cyclohexene-1-carboxylate + CO2  (cytosol)
   Genes: BN1241_RS04590

11. 2-succinyl-6-hydroxy-2,4-cyclohexadiene-1-carboxylate synthase, EC 4.2.99.20
   2-Succinyl-5-enolpyruvyl-6-hydroxy-3-cyclohexene-1-carboxylate => 2-Succinyl-6-hydroxy-2,4-cyclohexadiene-1-carboxylate + Pyruvate  (cytosol)

12. O-succinylbenzoate-CoA synthase, EC 4.2.1.-
   2-Succinyl-6-hydroxy-2,4-cyclohexadiene-1-carboxylate => H2O + o-Succinylbenzoate  (cytosol)
   Genes: BN1241_RS04595

13. o-succinylbenzoate-CoA ligase, EC 6.2.1.26
   ATP + CoA + o-Succinylbenzoate => AMP + Diphosphate + O-Succinylbenzoyl-CoA  (cytosol)
   Genes: BN1241_RS04605

14. 1,4-dihydroxy-2-naphthoyl-CoA synthase
   H+ + O-Succinylbenzoyl-CoA => 1,4-Dihydroxy-2-naphthoyl-CoA + H2O  (cytosol)
   Genes: BN1241_RS04600

15. naphthoate synthase, EC 4.1.3.36
   O-Succinylbenzoyl-CoA => CoA + 1,4-Dihydroxy-2-naphthoate  (cytosol)
   Genes: BN1241_RS04600

16. 1,4-dihydroxy-2-naphthoate octaprenyltransferase, EC 2.5.1.74
   1,4-Dihydroxy-2-naphthoate + H+ + all-trans-Octaprenyl diphosphate => 2-Demethylmenaquinol 8 + CO2 + Diphosphate  (cytosol)

17. S-adenosylmethione:2-demthylmenaquinole methyltransferase (menaquinone 8), EC 2.1.1.163
   2-Demethylmenaquinol 8 + S-Adenosyl-L-methionine => S-Adenosyl-L-homocysteine + H+ + Menaquinol 8  (cytosol)

Subsystem: Ubiquinone and other terpenoid-quinone biosynthesis